Mismatch repair - Cebidichthys violaceus (monkeyface prickleback)
KEGG pathway cve03430
Organism: Cebidichthys violaceus (monkeyface prickleback) (Eukaryotes > Animals > Fishes > other Teleostei)
The steps and any description are KEGG's general ones. This genome's genes are matched to them by orthology.
Class: Genetic Information Processing > Replication and repair

Genes:
* pold1 (137885703): DNA polymerase delta catalytic subunit [K02327; EC 2.7.7.7]
* pold2 (137867582): DNA polymerase delta subunit 2 [K02328]
* ssbp1 (137877501): single-strand DNA-binding protein [K03111]
* pold3 (137890636): DNA polymerase delta subunit 3 [K03504]
* pold4 (137885471): DNA polymerase delta subunit 4 [K03505]
* rpa1 (137876273): replication factor A1 [K07466]
* 137876455: replication factor A1 [K07466]
* mlh1 (137883999): DNA mismatch repair protein MLH1 [K08734]
* msh3 (137866911): DNA mismatch repair protein MSH3 [K08736]
* msh6 (137882348): DNA mismatch repair protein MSH6 [K08737]
* mlh3 (137869558): DNA mismatch repair protein MLH3 [K08739]
* 137868077: replication factor A2 [K10739]
* rpa2 (137891098): replication factor A2 [K10739]
* rpa3 (137872352): replication factor A3 [K10740]
* exo1 (137878232): exonuclease 1 [K10746; EC 3.1.-.-]
* lig1 (137890632): DNA ligase 1 isoform X1 [K10747; EC 6.5.1.1, 6.5.1.6, 6.5.1.7]
* rfc1 (137868590): replication factor C subunit 1 isoform X1 [K10754]
* rfc4 (137870156): replication factor C subunit 4 [K10755]
* rfc2 (137888668): replication factor C subunit 2 [K10755]
* rfc3 (137876436): replication factor C subunit 3 [K10756]
* rfc5 (137879814): replication factor C subunit 5 [K10756]
